Organism: Linum usitatissimum. Proteins placed by automatic annotation (unreviewed entries).

Other members. Genes: C0L8G9

Pathway: dimethylallyl diphosphate biosynthesis (isoprenoid biosynthesis) in Linum usitatissimum.
